AGORA2 Peptoniphilus duerdenii ATCC BAA 1640: Propanoate metabolism
Organism: Peptoniphilus duerdenii ATCC BAA 1640
4 reactions and 5 genes.
Reactions are grouped by the subsystem they have in other AGORA2 strains.

reaction | equation | compartment | EC | gene rule | PMID
AACOAT: Acetoacetyl Coenzyme A:Acetate Coa-Transferase | Acetoacetate + ATP + CoA -> Acetoacetyl-CoA + AMP + Diphosphate | cytoplasm | 6.2.1.16 | HMPREF9225_RS02740 and unknown gene | -
OBTFL: 2-Oxobutanoate formate lyase | 2-Oxobutanoate + CoA -> Formate + Propanoyl-CoA | cytoplasm | 2.3.1.54 | HMPREF9225_RS00050 or HMPREF9225_RS00045 | -
PTA2: Phosphate acetyltransferase | phosphate + Propanoyl-CoA -> CoA + Propanoyl phosphate | cytoplasm | 2.3.1.8 | HMPREF9225_RS03675 | -
PPAKr: Propionate kinase | ADP + Propanoyl phosphate <-> ATP + Propionate | cytoplasm | 2.7.2.1 | HMPREF9225_RS04455 | -

Genes: HMPREF9225_RS02740, HMPREF9225_RS00050, HMPREF9225_RS00045, HMPREF9225_RS04455, HMPREF9225_RS03675